# RNA biosynthesis > DNA-dependent RNA polymerase (Pol) complexes > Pol V catalytic components > subunit 1

Organism: Triticum dicoccoides
Source: MapMan bin assignment (PLAZA 5.0)

Genes assigned to this bin (4):
TRIDC6BG022110, TRIDC6AG008550, TRIDC6BG012910, TRIDC6AG016510

Identifier: 15.1.5.1
Parent bin: RNA biosynthesis > DNA-dependent RNA polymerase (Pol) complexes > Pol V catalytic components
